16S rRNA modification in Victivallales bacterium CCUG 44730

Genome GCA_002998355.1 (Other_Bacteria); 9 of 16 orthologous groups present.

- RsmA, 16S rRNA A1518 and A1519 N6-dimethyltransferase RsmA/KsgA/DIM1 (COG0030; EC 2.1.1.182): C5Q97_17220 (AVM46352.1, 294 aa)
  adenosine(1518)/adenosine(1519) in 16S rRNA + 4 S-adenosyl-L-methionine = N(6)-dimethyladenosine(1518)/N(6)-dimethyladenosine(1519) in 16S rRNA + 4 S-adenosyl-L-homocysteine + 4 H(+)
- RsmB, 16S rRNA C967 or C1407 C5-methylase, RsmB/RsmF family (COG0144; EC 2.1.1.176): C5Q97_08905 (AVM44822.1, 413 aa), C5Q97_16215 (AVM46170.1, 490 aa)
  cytidine(967) in 16S rRNA + S-adenosyl-L-methionine = 5-methylcytidine(967) in 16S rRNA + S-adenosyl-L-homocysteine + H(+)
- RsmD, 16S rRNA G966 N2-methylase RsmD (COG0742; EC 2.1.1.171): C5Q97_00550 (AVM43269.1, 206 aa)
  guanosine(966) in 16S rRNA + S-adenosyl-L-methionine = N(2)-methylguanosine(966) in 16S rRNA + S-adenosyl-L-homocysteine + H(+)
- RsmE, 16S rRNA U1498 N3-methylase RsmE (COG1385; EC 2.1.1.193): C5Q97_13425 (AVM45647.1, 236 aa), C5Q97_13455 (AVM45653.1, 226 aa)
  uridine(1498) in 16S rRNA + S-adenosyl-L-methionine = N(3)-methyluridine(1498) in 16S rRNA + S-adenosyl-L-homocysteine + H(+)
- RsmG, 16S rRNA G527 N7-methylase RsmG (COG0357; EC 2.1.1.170): C5Q97_18125 (AVM46521.1, 221 aa)
  guanosine(527) in 16S rRNA + S-adenosyl-L-methionine = N(7)-methylguanosine(527) in 16S rRNA + S-adenosyl-L-homocysteine
- RmsH, 16S rRNA C1402 N4-methylase RsmH (COG0275; EC 2.1.1.199): C5Q97_03985 (AVM43909.1, 314 aa)
  cytidine(1402) in 16S rRNA + S-adenosyl-L-methionine = N(4)-methylcytidine(1402) in 16S rRNA + S-adenosyl-L-homocysteine + H(+)
- RsmI, 16S rRNA C1402 (ribose-2'-O) methylase RsmI (COG0313; EC 2.1.1.198): C5Q97_12625 (AVM45497.1, 237 aa)
  cytidine(1402) in 16S rRNA + S-adenosyl-L-methionine = 2'-O-methylcytidine(1402) in 16S rRNA + S-adenosyl-L-homocysteine + H(+)
- RsuA, 16S rRNA U516 or 23S rRNA U2605 pseudouridylate synthase RsuA (COG1187; EC 5.4.99.19): C5Q97_12620 (AVM45496.1, 238 aa)
  uridine(516) in 16S rRNA = pseudouridine(516) in 16S rRNA
- YbeY, 16S rRNA maturation RNase YbeY (COG0319): C5Q97_15395 (AVM46020.1, 167 aa)
Not found in this genome: RsmC (COG2813), RimM (COG0806), IMP4 (COG2136), Nop10 (COG2260), Tsr3 (COG2042), GAR1 (COG3277), RlmE (COG0293)
